One subsystem of AGORA2 Bacillus pumilus SAFR 032, a genome-scale metabolic model of Bacillus pumilus SAFR 032, version 2.01: 35 reactions and 48 genes.

reaction | equation | compartment | EC | gene rule | PMID
6-phospho-beta-glucosidase | Water + Salicin 6-phosphate => 2-(Hydroxymethyl)phenol + D-Glucose 6-phosphate | cytosol | 3.2.1.86 | BPUM_RS10605 [WP_012010486.1] or BPUM_RS01255 [WP_012008785.1] or BPUM_RS18045 [WP_012011836.1] or BPUM_RS08755 or BPUM_RS17660 [WP_041816060.1] or BPUM_RS08755 [WP_041815577.1] or BPUM_RS03475 [WP_012009206.1] or BPUM_RS17355 or BPUM_RS17660 or BPUM_RS03475 or BPUM_RS18045 or BPUM_RS01255 or BPUM_RS17355 [WP_012011705.1] or bglA [BPUM_RS18130] | -
alpha-D-Glucose 6-phosphate ketol-isomerase | D-Glucose 6-phosphate <=> beta-D-glucose 6-phosphate | cytosol | 5.3.1.9 | BPUM_RS14040 [WP_012011080.1] or BPUM_RS14040 | -
beta-D-Glucose 6-phosphate ketol-isomerase | beta-D-glucose 6-phosphate <=> D-Fructose 6-phosphate | cytosol | 5.3.1.9 | BPUM_RS14040 or BPUM_RS14040 [WP_012011080.1] | -
Phosphofructokinase | ATP + D-Fructose 6-phosphate => ADP + D-Fructose 1,6-bisphosphate + proton | cytosol | 2.7.1.11 | pfkA [BPUM_RS12745] or (BPUM_RS00110 or BPUM_RS00115 [WP_012009063.1] or BPUM_RS00115) | -
Fructose-Bisphosphate Aldolase | D-Fructose 1,6-bisphosphate <=> Dihydroxyacetone phosphate + Glyceraldehyde 3-phosphate | cytosol | 4.1.2.13 | BPUM_RS16650 | -
Triose-Phosphate Isomerase | Dihydroxyacetone phosphate <=> Glyceraldehyde 3-phosphate | cytosol | 5.3.1.1 | tpiA [BPUM_RS15220] | -
Glyceraldehyde-3-Phosphate Dehydrogenase | Glyceraldehyde 3-phosphate + Nicotinamide adenine dinucleotide + hydrogenphosphate <=> 3-Phospho-D-glyceroyl phosphate + proton + Nicotinamide adenine dinucleotide - reduced | cytosol | 1.2.1.12, 1.2.1.59 | gap [BPUM_RS15230] | -
Acylphosphatase | 3-Phospho-D-glyceroyl phosphate + Water => 3-Phospho-D-glycerate + proton + hydrogenphosphate | cytosol | 3.6.1.7 | BPUM_RS03695 | -
Phosphoglycerate Kinase | 3-Phospho-D-glycerate + ATP <=> 3-Phospho-D-glyceroyl phosphate + ADP | cytosol | 2.7.2.3 | (BPUM_RS15225 [WP_012011303.1] or BPUM_RS15225) or (buk [WP_012010512.1] or buk [BPUM_RS10740]) | -
Diphosphoglyceromutase | 3-Phospho-D-glyceroyl phosphate <=> 2,3-bisphosphonato-D-glycerate(5-) + proton | cytosol | 5.4.2.4 | BPUM_RS04590 | -
D-Glyceraldehyde-3-phosphate:NADP+ oxidoreductase(phosphorylating) | Glyceraldehyde 3-phosphate + Nicotinamide adenine dinucleotide phosphate + hydrogenphosphate <=> 3-Phospho-D-glyceroyl phosphate + proton + Nicotinamide adenine dinucleotide phosphate - reduced | cytosol | 1.2.1.13, 1.2.1.59 | BPUM_RS12675 or BPUM_RS02020 | -
Phosphoglycerate Mutase | D-Glycerate 2-phosphate <=> 3-Phospho-D-glycerate | cytosol | 5.4.2.1, 5.4.2.11, 5.4.2.12 | BPUM_RS04340 [WP_012009354.1] or (gpmI [WP_012011301.1] or gpmI [BPUM_RS15215]) | -
Fructose-Bisphosphatase | D-Fructose 1,6-bisphosphate + Water => D-Fructose 6-phosphate + hydrogenphosphate | cytosol | 3.1.3.11 | glpX [BPUM_RS16635] or (hisJ [BPUM_RS12970] or hisJ [WP_012010901.1]) | -
Glucose-6-Phosphate Isomerase | D-Glucose 6-phosphate <=> D-Fructose 6-phosphate | cytosol | 5.3.1.9 | BPUM_RS14040 or BPUM_RS14040 [WP_012011080.1] | -
Phosphoglucomutase | D-Glucose 1-phosphate <=> D-Glucose 6-phosphate | cytosol | 5.4.2.2, 5.4.2.5, 5.4.2.8 | BPUM_RS04590 [WP_012009403.1] | -
Salicin 6 phosphate glucohydrolase | Water + Salicin 6-phosphate => 2-(Hydroxymethyl)phenol + beta-D-glucose 6-phosphate | cytosol | 3.2.1.86 | (BPUM_RS17660 or BPUM_RS03475 or BPUM_RS17355 or bglA [BPUM_RS18130] or BPUM_RS18045 or BPUM_RS01255 or BPUM_RS17355 [WP_012011705.1] or BPUM_RS01255 [WP_012008785.1] or BPUM_RS18045 [WP_012011836.1] or BPUM_RS10605 [WP_012010486.1] or BPUM_RS08755 [WP_041815577.1] or BPUM_RS03475 [WP_012009206.1] or BPUM_RS08755 or BPUM_RS17660 [WP_041816060.1]) or (BPUM_RS01255 [WP_012008785.1] or BPUM_RS18045 [WP_012011836.1] or BPUM_RS10605 [WP_012010486.1] or BPUM_RS08755 [WP_041815577.1] or BPUM_RS03475 [WP_012009206.1] or BPUM_RS08755 or BPUM_RS17660 [WP_041816060.1] or BPUM_RS17660 or BPUM_RS03475 or BPUM_RS17355 or bglA [BPUM_RS18130] or BPUM_RS01255 or BPUM_RS18045 or BPUM_RS17355 [WP_012011705.1]) | -
Arbutin 6-phosphate glucohydrolase | Arbutin 6-phosphate + Water => D-Glucose 6-phosphate + Hydroquinone | cytosol | 3.2.1.86 | BPUM_RS17660 or BPUM_RS03475 or BPUM_RS17355 or bglA [BPUM_RS18130] or BPUM_RS01255 or BPUM_RS18045 or BPUM_RS17355 [WP_012011705.1] or BPUM_RS01255 [WP_012008785.1] or BPUM_RS18045 [WP_012011836.1] or BPUM_RS10605 [WP_012010486.1] or BPUM_RS08755 [WP_041815577.1] or BPUM_RS03475 [WP_012009206.1] or BPUM_RS08755 or BPUM_RS17660 [WP_041816060.1] | -
Arbutin 6-phosphate glucohydrolase | Arbutin 6-phosphate + Water => beta-D-glucose 6-phosphate + Hydroquinone | cytosol | 3.2.1.86 | (bglA [BPUM_RS18130] or BPUM_RS17355 [WP_012011705.1] or BPUM_RS01255 or BPUM_RS18045 or BPUM_RS03475 or BPUM_RS17660 or BPUM_RS17355 or BPUM_RS03475 [WP_012009206.1] or BPUM_RS08755 [WP_041815577.1] or BPUM_RS17660 [WP_041816060.1] or BPUM_RS08755 or BPUM_RS18045 [WP_012011836.1] or BPUM_RS01255 [WP_012008785.1] or BPUM_RS10605 [WP_012010486.1]) or (BPUM_RS17355 or BPUM_RS17660 or BPUM_RS03475 or BPUM_RS18045 or BPUM_RS01255 or BPUM_RS17355 [WP_012011705.1] or bglA [BPUM_RS18130] or BPUM_RS10605 [WP_012010486.1] or BPUM_RS01255 [WP_012008785.1] or BPUM_RS18045 [WP_012011836.1] or BPUM_RS08755 or BPUM_RS17660 [WP_041816060.1] or BPUM_RS08755 [WP_041815577.1] or BPUM_RS03475 [WP_012009206.1]) | -
alcohol dehydrogenase (ethanol) | Ethanol + Nicotinamide adenine dinucleotide <=> Acetaldehyde + proton + Nicotinamide adenine dinucleotide - reduced | cytosol | 1.1.1.1, 1.1.1.71 | (BPUM_RS11720 or BPUM_RS02515 or BPUM_RS05865 [WP_012009638.1] or BPUM_RS14855 or BPUM_RS01225 [WP_041816112.1] or BPUM_RS08645 or BPUM_RS14855 [WP_012011227.1] or BPUM_RS13720 [WP_012011016.1] or BPUM_RS11720 [WP_012010691.1]) or (BPUM_RS01225 [WP_041816112.1] or BPUM_RS08645 or BPUM_RS14855 [WP_012011227.1] or BPUM_RS13720 [WP_012011016.1] or BPUM_RS11720 [WP_012010691.1] or BPUM_RS11720 or BPUM_RS02515 or BPUM_RS14855 or BPUM_RS05865 [WP_012009638.1]) | -
Aldehyde Dehydrogenase (Acetaldehyde, NAD) | Acetaldehyde + Water + Nicotinamide adenine dinucleotide => Acetate + 2 proton + Nicotinamide adenine dinucleotide - reduced | cytosol | 1.2.1.3, 1.2.1.5 | BPUM_RS08925 or BPUM_RS08925 [WP_012010175.1] or BPUM_RS09335 | -
Acetyl Coenzyme A Synthetase | Acetate + ATP + Coenzyme A => Acetyl-CoA + AMP + Diphosphate | cytosol | 6.2.1.1 | acsA [BPUM_RS13015] | -
pyruvate dehydrogenase (dihydrolipoamide) reversible | S-Acetyldihydrolipoamide + Coenzyme A <=> Acetyl-CoA + dihydrolipoamide | cytosol | 2.3.1.12 | BPUM_RS06845 or (BPUM_RS05995 or BPUM_RS02445) | -
pyruvate dehydrogenase (dihydrolipoamide dehydrogenase) | dihydrolipoamide + Nicotinamide adenine dinucleotide => proton + lipoamide + Nicotinamide adenine dinucleotide - reduced | cytosol | 1.8.1.4 | lpdA [BPUM_RS10735] or lpdA [BPUM_RS06850] or (lpdA [BPUM_RS02450] or lpdA [BPUM_RS06000]) | -
aldehyde dehydrogenase D glyceraldehyde NAD | D-Glyceraldehyde + Water + Nicotinamide adenine dinucleotide => D-glycerate + 2 proton + Nicotinamide adenine dinucleotide - reduced | cytosol | - | BPUM_RS09335 or BPUM_RS08925 [WP_012010175.1] or BPUM_RS08925 | -
6-phospho-beta-glucosidase | 6-Phospho-beta-D-glucosyl-(1,4)-D-glucose + Water => D-Glucose 6-phosphate + D-glucose | cytosol | 3.2.1.86 | (BPUM_RS17355 or BPUM_RS17660 or BPUM_RS03475 or BPUM_RS18045 or BPUM_RS01255 or BPUM_RS17355 [WP_012011705.1] or bglA [BPUM_RS18130] or BPUM_RS10605 [WP_012010486.1] or BPUM_RS01255 [WP_012008785.1] or BPUM_RS18045 [WP_012011836.1] or BPUM_RS08755 or BPUM_RS17660 [WP_041816060.1] or BPUM_RS08755 [WP_041815577.1] or BPUM_RS03475 [WP_012009206.1]) or (BPUM_RS18045 or BPUM_RS01255 or BPUM_RS17355 [WP_012011705.1] or bglA [BPUM_RS18130] or BPUM_RS17355 or BPUM_RS17660 or BPUM_RS03475 or BPUM_RS08755 or BPUM_RS17660 [WP_041816060.1] or BPUM_RS08755 [WP_041815577.1] or BPUM_RS03475 [WP_012009206.1] or BPUM_RS10605 [WP_012010486.1] or BPUM_RS01255 [WP_012008785.1] or BPUM_RS18045 [WP_012011836.1]) | -
Hexokinase (D-Glucose:ATP) | ATP + D-glucose => ADP + D-Glucose 6-phosphate + proton | cytosol | 2.7.1.1, 2.7.1.2 | BPUM_RS11080 [WP_012010575.1] or BPUM_RS11080 | -
Enolase | D-Glycerate 2-phosphate <=> Water + Phosphoenolpyruvate | cytosol | 4.2.1.11 | (eno [BPUM_RS15210] or eno [WP_012011300.1]) or (menC [BPUM_RS13510] or menC [WP_012010999.1]) | -
Pyruvate Kinase | ADP + proton + Phosphoenolpyruvate => ATP + Pyruvate | cytosol | 2.7.1.40 | pyk [BPUM_RS12740] or pyk [WP_012010864.1] | -
L-Lactate Dehydrogenase | L-lactate + Nicotinamide adenine dinucleotide <=> proton + Nicotinamide adenine dinucleotide - reduced + Pyruvate | cytosol | 1.1.1.27 | (BPUM_RS01585 or BPUM_RS01585 [WP_012008847.1]) or (BPUM_RS01585 [WP_012008847.1] or BPUM_RS01585) | -
fructose-1-phosphate kinase | ATP + D-Fructose 1-phosphate => ADP + D-Fructose 1,6-bisphosphate + proton | cytosol | 2.7.1.56 | (pfkB [BPUM_RS08895] and (pfkB [WP_012010169.1] or pfkB [BPUM_RS08895] or pfkB [BPUM_RS06745] or pfkB [WP_012009805.1])) or (BPUM_RS17185 or BPUM_RS17185 [WP_012011673.1]) | -
ATPD-glucose 6-phosphotransferase | ATP + beta D-glucose => ADP + beta-D-glucose 6-phosphate + proton | cytosol | 2.7.1.1 | BPUM_RS11080 or BPUM_RS11080 [WP_012010575.1] | -
3-Phospho-D-erythronate hydro-lyase | 3-Phospho-D-erythronate <=> Water + Phosphoenol-4-deoxy-3-tetrulosonate | cytosol | - | menC [WP_012010999.1] or menC [BPUM_RS13510] | -
Phosphoenolpyruvate Carboxykinase (GTP) | GTP + Oxaloacetate => Carbon dioxide + GDP + Phosphoenolpyruvate | cytosol | 4.1.1.32 | coaBC [BPUM_RS07410] or coaBC [WP_012009912.1] | -
Phosphofructokinase | ATP + D-Tagatose 6-phosphate => ADP + proton + D-Tagatose 1,6-biphosphate | cytosol | 2.7.1.11 | (pfkB [BPUM_RS08895] and (pfkB [BPUM_RS06745] or pfkB [WP_012009805.1] or pfkB [BPUM_RS08895] or pfkB [WP_012010169.1])) or pfkA [BPUM_RS12745] or (BPUM_RS00115 [WP_012009063.1] or BPUM_RS00110 or BPUM_RS00115) or (BPUM_RS17185 [WP_012011673.1] or BPUM_RS17185) | -
3-(ADP)-2-phosphoglycerate phosphohydrolase | 3-(ADP)-2-phosphoglycerate + Water <=> 3-(ADP)-glycerate + proton + hydrogenphosphate | cytosol | - | BPUM_RS11185 [WP_012010591.1] | -

Genes: BPUM_RS10605, BPUM_RS01255, BPUM_RS18045, BPUM_RS08755, BPUM_RS17660, BPUM_RS03475, BPUM_RS17355, bglA, acsA, BPUM_RS03695, BPUM_RS11720, BPUM_RS02515, BPUM_RS05865, BPUM_RS14855, BPUM_RS01225, BPUM_RS08645, BPUM_RS13720, BPUM_RS08925, BPUM_RS09335, BPUM_RS04590, eno, menC, BPUM_RS16650, glpX, hisJ, pfkB, BPUM_RS17185, BPUM_RS14040, gap, BPUM_RS12675, BPUM_RS02020, BPUM_RS11080, BPUM_RS01585, BPUM_RS06845, BPUM_RS05995, BPUM_RS02445, lpdA, coaBC, pfkA, BPUM_RS00110, BPUM_RS00115, BPUM_RS15225, buk, BPUM_RS04340, gpmI, BPUM_RS11185, pyk, tpiA

Subsystem: Glycolysis/gluconeogenesis